Organism: Sus scrofa

Receptors in cell-cell communication lists:
ACKR1: listed by ConnectomeDB2025; inferred from the human pair; PMID 13679391, 15358176, 17416748
ACKR2: listed by ConnectomeDB2025; inferred from the human pair; PMID 9405404
ACKR4: listed by ConnectomeDB2025; inferred from the human pair; PMID 10734104
CCR1: listed by ConnectomeDB2025; inferred from the human pair; PMID 7679328, 7545673, 8530354
CCR10: listed by ConnectomeDB2025; inferred from the human pair; PMID 9364936
CCR2: listed by ConnectomeDB2025; inferred from the human pair; PMID 12149192, 12554737, 9195948, 10529171, 10770925, 15207250, 9287323, 8530354
CCR3: listed by ConnectomeDB2025; inferred from the human pair; PMID 12149192, 16339911, 9005985, 9276730, 15207250, 8642344
CCR4: listed by ConnectomeDB2025; inferred from the human pair; PMID 16421945
CCR5: listed by ConnectomeDB2025; inferred from the human pair; PMID 10477718, 9790730
CXCR3: listed by ConnectomeDB2025; inferred from the human pair; PMID 9660793

Ligand: CCL2
Protein name: C-C motif chemokine 2